Protein biosynthesis > ribosome biogenesis > ribosome assembly
Fragaria vesca, MapMan bin assignment (PLAZA 5.0)

Identifier: 17.1.4
Parent bin: Protein biosynthesis > ribosome biogenesis
Child terms with annotated genes: Protein biosynthesis > ribosome biogenesis > ribosome assembly > ribosomal protein arginine N-methyltransferase (PRMT3) (1)

Protein biosynthesis > ribosome biogenesis > ribosome assembly > ribosomal protein arginine N-methyltransferase (PRMT3) (1):
FvH4_7g03650
